Biotin metabolism in Photobacterium angustum S14
Subsystem of AGORA2 Photobacterium angustum S14, a genome-scale metabolic model of Photobacterium angustum S14, version 2.01. It holds 7 reactions and 8 genes.
Reactions are grouped by the subsystem they have in other AGORA2 strains.

- L-alanine + H+ + Pimeloyl-CoA <=> 8-Amino-7-oxononanoate + CO2 + CoA in the cytoplasm. 8-amino-7-oxononanoate synthase (EC 2.3.1.47), encoded by Photobacterium_angustum_S14__.RAST.CDS.1487.
- 8-Amino-7-oxononanoate + S-Adenosyl-L-methionine <=> S-Adenosyl-4-methylthio-2-oxobutanoate + 7,8-Diaminononanoate in the cytoplasm. adenosylmethionine-8-amino-7-oxononanoate transaminase (EC 2.6.1.62), encoded by Photobacterium_angustum_S14__.RAST.CDS.1485.
- ATP + CO2 + 7,8-Diaminononanoate => ADP + Dethiobiotin + 3 H+ + phosphate in the cytoplasm. dethiobiotin synthase (EC 6.3.3.3), encoded by Photobacterium_angustum_S14__.RAST.CDS.1489.
- S-Adenosyl-L-methionine + Dethiobiotin + Sulfur => Biotin + 5-Deoxyadenosine + H+ + L-methionine in the cytoplasm. Biotin synthase (EC 2.8.1.6), encoded by Photobacterium_angustum_S14__.RAST.CDS.1486.
- d-biotin d-sulfoxide + H+ + NADH => Biotin + H2O + NAD+ in the cytoplasm. Biotin sulfoxide reductase (EC 1.-.-.-), encoded by Photobacterium_angustum_S14__.RAST.CDS.2241.
- d-biotin d-sulfoxide + H+ + NADPH => Biotin + H2O + NADP+ in the cytoplasm. Biotin sulfoxide reductase (EC 1.-.-.-), encoded by Photobacterium_angustum_S14__.RAST.CDS.2241.
- Holocarboxylase (biotin covalent bound to Lys residue of apoC) + ATP + Bicarbonate => ADP + Carboxybiotin-carboxyl-carrier protein + H+ + phosphate in the cytoplasm. biotin-carboxyl-carrier-protein:carbon-dioxide ligase (ADP-forming), encoded by Photobacterium_angustum_S14__.RAST.CDS.94 and unknown gene and Photobacterium_angustum_S14__.RAST.CDS.95 and Photobacterium_angustum_S14__.RAST.CDS.4565.